Ommochrome biosynthesis in Tribolium castaneum

Class: Pigment biosynthesis. Proteins placed by automatic annotation (unreviewed entries).

Member: tryptophan 2,3-dioxygenase (EC 1.13.11.11). Genes: AUGUSTUS-3.0.2_08028 (TcasGA2_TC008028, D1ZZE3)
  L-tryptophan + O2 = N-formyl-L-kynurenine [RHEA:24536]
